One subsystem of KBase model GCF_000022385.1, a genome-scale metabolic model of Saccharolobus islandicus L.S.2.15: 10 reactions and 9 genes.
The model file names no subsystems; reactions are grouped by the subsystem or pathway that their identifiers have in BiGG, VMH, KEGG or MetaCyc, so a group may be only a fragment of its pathway.

reaction | equation | compartment | EC | gene rule | PMID
5-Amino-2-oxopentanoate:2-oxoglutarate aminotransferase | 2-Oxoglutarate + L-histidinol-phosphate <=> L-Glutamate + imidazole acetol-phosphate | cytosol | 2.6.1.9 | hisC [LS215_RS08175] | -
1-(5-phospho-D-ribosyl)-ATP:diphosphate phospho-alpha-D-ribosyl-transferase | ATP + PRPP => PPi + H+ + Phosphoribosyl-ATP | cytosol | 2.4.2.17 | hisG [LS215_RS08170] | -
Phosphoribosyl-ATP pyrophosphohydrolase | H2O + Phosphoribosyl-ATP => PPi + 2 H+ + Phosphoribosyl-AMP | cytosol | 3.6.1.31 | hisE [LS215_RS08145] and hisI [LS215_RS08135] | -
1-(5-phospho-D-ribosyl)-AMP 1,6-hydrolase | H2O + Phosphoribosyl-AMP <=> phosphoribosylformiminoaicar-phosphate | cytosol | 3.5.4.19 | hisE [LS215_RS08145] and hisI [LS215_RS08135] | -
N-(5'-Phospho-D-ribosylformimino)-5-amino-1- (5''-phospho-D-ribosyl)-4-imidazolecarboxamide ketol-isomerase | H+ + phosphoribosylformiminoaicar-phosphate <=> phosphoribulosylformimino-AICAR-phosphate | cytosol | 5.3.1.16 | hisA [LS215_RS08165] | -
Imidazole-glycerol-3-phosphate synthase | L-Glutamine + phosphoribulosylformimino-AICAR-phosphate => L-Glutamate + 2 H+ + D-erythro-imidazol-glycerol-phosphate + AICAR | cytosol | 2.4.2.-, 4.1.3.-, 4.3.2.10 | hisF [LS215_RS08155] and hisH [LS215_RS08140] | -
D-erythro-1-(Imidazol-4-yl)glycerol 3-phosphate hydro-lyase | D-erythro-imidazol-glycerol-phosphate => H2O + imidazole acetol-phosphate | cytosol | 4.2.1.19 | hisBd [LS215_RS08160] | -
L-Histidinol-phosphate phosphohydrolase | H2O + L-histidinol-phosphate => Phosphate + L-Histidinol | cytosol | 3.1.3.15 | - | -
L-Histidinol:NAD+ oxidoreductase | NAD + L-Histidinol <=> NADH + H+ + L-Histidinal | cytosol | 1.1.1.23 | hisD [LS215_RS08150] | -
L-Histidinal:NAD+ oxidoreductase | H2O + NAD + L-Histidinal => NADH + 2 H+ + L-Histidine | cytosol | 1.1.1.23 | hisD [LS215_RS08150] | -

Subsystem: Histidine metabolism